Peptidoglycan biosynthesis in Maritimibacter alkaliphilus HTCC2654

Class: Cell wall biogenesis. Proteins placed by automatic annotation (unreviewed entries).

Member: UDP-N-acetylmuramate dehydrogenase (EC 1.3.1.98). Genes: murB (RB2654_00830, A3VI03)
  UDP-N-acetyl-alpha-D-muramate + NADP(+) = UDP-N-acetyl-3-O-(1-carboxyvinyl)-alpha-D-glucosamine + NADPH + H(+) [RHEA:12248]
Member: glutamate racemase (EC 5.1.1.3). Genes: murI (RB2654_02519, A3VDG2)
  L-glutamate = D-glutamate [RHEA:12813]
Member: UDP-N-acetylmuramoyl-L-alanine--D-glutamate ligase (EC 6.3.2.9). Genes: murD (RB2654_00785, A3VHZ4)
  UDP-N-acetyl-alpha-D-muramoyl-L-alanine + D-glutamate + ATP = UDP-N-acetyl-alpha-D-muramoyl-L-alanyl-D-glutamate + ADP + phosphate + H(+) [RHEA:16429]
Member: UDP-N-acetylglucosamine 1-carboxyvinyltransferase (EC 2.5.1.7). Genes: murA (RB2654_20068, A3VAH4)
  phosphoenolpyruvate + UDP-N-acetyl-alpha-D-glucosamine = UDP-N-acetyl-3-O-(1-carboxyvinyl)-alpha-D-glucosamine + phosphate [RHEA:18681]
Member: UDP-N-acetylmuramate--L-alanine ligase (EC 6.3.2.8). Genes: murC (RB2654_00805, A3VHZ8)
  UDP-N-acetyl-alpha-D-muramate + L-alanine + ATP = UDP-N-acetyl-alpha-D-muramoyl-L-alanine + ADP + phosphate + H(+) [RHEA:23372]
Member: UDP-N-acetylmuramoyl-L-alanyl-D-glutamate--2,6-diaminopimelate ligase (EC 6.3.2.13). Genes: murE (RB2654_00765, A3VHZ0)
  UDP-N-acetyl-alpha-D-muramoyl-L-alanyl-D-glutamate + meso-2,6-diaminopimelate + ATP = UDP-N-acetyl-alpha-D-muramoyl-L-alanyl-gamma-D-glutamyl-meso-2,6-diaminopimelate + ADP + phosphate + H(+) [RHEA:23676]
Member: peptidoglycan glycosyltransferase (EC 2.4.99.28). Genes: mrdB (RB2654_18498, A3V9L0), RB2654_18943 (A3V9U9), RB2654_03429 (A3VDZ4), RB2654_10678 (A3VF41), RB2654_11944 (A3VM19)
  [GlcNAc-(1->4)-Mur2Ac(oyl-L-Ala-gamma-D-Glu-L-Lys-D-Ala-D-Ala)](n)-di-trans,octa-cis-undecaprenyl diphosphate + beta-D-GlcNAc-(1->4)-Mur2Ac(oyl-L-Ala-gamma-D-Glu-L-Lys-D-Ala-D-Ala)-di-trans,octa-cis-undecaprenyl diphosphate = [GlcNAc-(1->4)-Mur2Ac(oyl-L-Ala-gamma-D-Glu-L-Lys-D-Ala-D-Ala)](n+1)-di-trans,octa-cis-undecaprenyl diphosphate + di-trans,octa-cis-undecaprenyl diphosphate + H(+) [RHEA:23708]
Member: UDP-N-acetylmuramoyl-tripeptide--D-alanyl-D-alanine ligase (EC 6.3.2.10). Genes: murF (RB2654_00770, A3VHZ1)
  D-alanyl-D-alanine + UDP-N-acetyl-alpha-D-muramoyl-L-alanyl-gamma-D-glutamyl-meso-2,6-diaminopimelate + ATP = UDP-N-acetyl-alpha-D-muramoyl-L-alanyl-gamma-D-glutamyl-meso-2,6-diaminopimeloyl-D-alanyl-D-alanine + ADP + phosphate + H(+) [RHEA:28374]
Member: phospho-N-acetylmuramoyl-pentapeptide-transferase (EC 2.7.8.13). Genes: mraY (RB2654_00775, A3VHZ2)
  UDP-N-acetyl-alpha-D-muramoyl-L-alanyl-gamma-D-glutamyl-meso-2,6-diaminopimeloyl-D-alanyl-D-alanine + di-trans,octa-cis-undecaprenyl phosphate = di-trans,octa-cis-undecaprenyl diphospho-N-acetyl-alpha-D-muramoyl-L-alanyl-D-glutamyl-meso-2,6-diaminopimeloyl-D-alanyl-D-alanine + UMP [RHEA:28386]
Member: undecaprenyldiphospho-muramoylpentapeptide beta-N-acetylglucosaminyltransferase (EC 2.4.1.227). Genes: murG (RB2654_00800, A3VHZ7)
  di-trans,octa-cis-undecaprenyl diphospho-N-acetyl-alpha-D-muramoyl-L-alanyl-D-glutamyl-meso-2,6-diaminopimeloyl-D-alanyl-D-alanine + UDP-N-acetyl-alpha-D-glucosamine = di-trans,octa-cis-undecaprenyl diphospho-[N-acetyl-alpha-D-glucosaminyl-(1->4)]-N-acetyl-alpha-D-muramoyl-L-alanyl-D-glutamyl-meso-2,6-diaminopimeloyl-D-alanyl-D-alanine + UDP + H(+) [RHEA:31227]
Other members. Genes: RB2654_19108 (A3V9Y2), RB2654_19248 (A3VA10), RB2654_02374 (A3VDD3), RB2654_02449 (A3VDE8), RB2654_02919 (A3VDP2), RB2654_11213 (A3VFE8), RB2654_13650 (A3VGC9), RB2654_13660 (A3VGD1), murJ (RB2654_08952, A3VHY1), RB2654_07391 (A3VIF6), RB2654_22203 (A3VJ39), RB2654_22263 (A3VJ51), RB2654_22278 (A3VJ54), RB2654_22323 (A3VJ63)
